AGORA2 Parapedobacter koreensis Jip14: Phenylalanine metabolism
Organism: Parapedobacter koreensis Jip14
12 reactions and 12 genes.
Reactions are grouped by the subsystem they have in other AGORA2 strains.

- D-Erythrose 4-phosphate + H2O + Phosphoenolpyruvate → 2-Dehydro-3-deoxy-D-arabino-heptonate 7-phosphate + phosphate in the cytoplasm. 3-deoxy-D-arabino-heptulosonate 7-phosphate synthetase (EC 4.1.2.15), encoded by unknown genes and Parapedobacter_koreensis_Jip14__.RAST.CDS.1710.
- 2-Dehydro-3-deoxy-D-arabino-heptonate 7-phosphate → 3-Dehydroquinate + phosphate in the cytoplasm. 3-dehydroquinate synthase (EC 4.2.3.4), encoded by Parapedobacter_koreensis_Jip14__.RAST.CDS.3525 or Parapedobacter_koreensis_Jip14__.RAST.CDS.620.
- 3-Dehydroquinate → 3-Dehydroshikimate + H2O in the cytoplasm. 3-dehydroquinate dehydratase, irreversible (EC 4.2.1.10), encoded by Parapedobacter_koreensis_Jip14__.RAST.CDS.4062.
- 3-Dehydroshikimate + H+ + NADPH ⇌ NADP+ + Shikimate in the cytoplasm. shikimate dehydrogenase (EC 1.1.1.25), encoded by Parapedobacter_koreensis_Jip14__.RAST.CDS.2240.
- ATP + Shikimate → ADP + H+ + Shikimate 5-phosphate in the cytoplasm. shikimate kinase (EC 2.7.1.71), encoded by Parapedobacter_koreensis_Jip14__.RAST.CDS.3881.
- Phosphoenolpyruvate + Shikimate 5-phosphate ⇌ 5-O-(1-Carboxyvinyl)-3-phosphoshikimate + phosphate in the cytoplasm. 3-phosphoshikimate 1-carboxyvinyltransferase (EC 2.5.1.19), encoded by Parapedobacter_koreensis_Jip14__.RAST.CDS.1711.
- 5-O-(1-Carboxyvinyl)-3-phosphoshikimate → chorismate + phosphate in the cytoplasm. chorismate synthase (EC 4.2.3.5), encoded by Parapedobacter_koreensis_Jip14__.RAST.CDS.1712.
- chorismate → Prephenate in the cytoplasm. chorismate mutase (EC 5.4.99.5), no gene assigned.
- L-Arogenate + Oxaloacetate ⇌ L-aspartate + Prephenate in the cytoplasm. L-arogenate:2-oxoglutarate aminotransferase (EC 2.6.1.57), encoded by Parapedobacter_koreensis_Jip14__.RAST.CDS.2767.
- H+ + Prephenate → CO2 + H2O + keto-phenylpyruvate in the cytoplasm. prephenate dehydratase (EC 4.2.1.51), encoded by Parapedobacter_koreensis_Jip14__.RAST.CDS.1709.
- 2-Oxoglutarate + L-phenylalanine ⇌ L-glutamate + keto-phenylpyruvate in the cytoplasm. Phenylalanine Transaminase (EC 2.6.1.1, 2.6.1.42, 2.6.1.5, 2.6.1.57, 2.6.1.58, 2.6.1.9), encoded by Parapedobacter_koreensis_Jip14__.RAST.CDS.2767 or (unknown gene and Parapedobacter_koreensis_Jip14__.RAST.CDS.306).
- O2 + keto-phenylpyruvate → 2-Hydroxyphenylacetate + CO2 in the cytoplasm. Phenylpyruvate:Oxygen Oxidoreductase (Hydroxylating, Decarboxylating) (EC 1.13.11.27), encoded by Parapedobacter_koreensis_Jip14__.RAST.CDS.2867.

Genes: Parapedobacter_koreensis_Jip14__.RAST.CDS.1712, Parapedobacter_koreensis_Jip14__.RAST.CDS.1710, Parapedobacter_koreensis_Jip14__.RAST.CDS.3525, Parapedobacter_koreensis_Jip14__.RAST.CDS.620, Parapedobacter_koreensis_Jip14__.RAST.CDS.4062, Parapedobacter_koreensis_Jip14__.RAST.CDS.2767, Parapedobacter_koreensis_Jip14__.RAST.CDS.306, Parapedobacter_koreensis_Jip14__.RAST.CDS.1709, Parapedobacter_koreensis_Jip14__.RAST.CDS.2867, Parapedobacter_koreensis_Jip14__.RAST.CDS.1711, Parapedobacter_koreensis_Jip14__.RAST.CDS.2240, Parapedobacter_koreensis_Jip14__.RAST.CDS.3881